Protein sumoylation in Patagioenas fasciata monilis

Class: Protein modification. Proteins placed by automatic annotation (unreviewed entries).

Other members. Genes: PIAS1 (AV530_019487, A0A1V4JDI6), AV530_002962 (A0A1V4K390), PIAS4 (AV530_006684, A0A1V4KQ41), NSMCE2 (AV530_017706, A0A1V4KVI3)
